Retinol metabolism - Vespula pensylvanica (western yellowjacket)
KEGG pathway vps00830
Organism: Vespula pensylvanica (western yellowjacket) (Eukaryotes > Animals > Insects > Hymenoptera)
Derived from the reference map by orthology, which does not show that the pathway is active here.
Class: Metabolism > Metabolism of cofactors and vitamins

[Reactions]
- Retinoate => all-trans-Retinoyl-beta-glucuronide. Retinoate + UDP-glucuronate <=> all-trans-Retinoyl-beta-glucuronide + UDP (R02902, EC 2.4.1.17). Catalysed by glucuronosyltransferase: 122629096, 122630085, 122630413, 122631159, 122631201, 122632946, 122636063, 122636064, 122636065.
- 11-cis-Retinol => 11-cis-Retinyl palmitate. Palmitoyl-CoA + 11-cis-Retinol <=> CoA + 11-cis-Retinyl palmitate (R08381, EC 2.3.1.76). Catalysed by diacylglycerol O-acyltransferase 1: mdy (122635863).
- 9-cis-Retinol <=> 9-cis-Retinal. 9-cis-Retinol + NADP+ <=> 9-cis-Retinal + NADPH + H+ (R08383, EC 1.1.1.-). Catalysed by dehydrogenase/reductase SDR family member 4: DHRS4 (122634137); retinol dehydrogenase 12: 122632298.
- Retinol <=> Retinal. Retinol + NAD+ <=> Retinal + NADH + H+ (R02124, EC 1.1.1.1, 1.1.1.105). Catalysed by S-(hydroxymethyl)glutathione dehydrogenase / alcohol dehydrogenase: Fdh (122633457); all-trans-retinol dehydrogenase (NAD+): 122631722, 122633791, 122633792, 122635908.
- Retinol => Retinyl ester. Acyl-CoA + Retinol <=> CoA + Retinyl ester (R02366, EC 2.3.1.76). Catalysed by diacylglycerol O-acyltransferase 1: mdy.
- Retinol <=> Retinyl palmitate. Palmitoyl-CoA + Retinol <=> CoA + Retinyl palmitate (R02367, EC 2.3.1.76). Catalysed by diacylglycerol O-acyltransferase 1: mdy.
- Retinol <=> Retinal. Retinol + NADP+ <=> Retinal + NADPH + H+ (R08379, EC 1.1.1.300). Catalysed by dehydrogenase/reductase SDR family member 4: DHRS4; retinol dehydrogenase 12: 122632298.

[Other genes on the map]
- 122628724
